XMP biosynthesis via de novo pathway in Ficedula albicollis

Class: Purine metabolism. Proteins placed by automatic annotation (unreviewed entries).

Sub-pathway: XMP from IMP
Step 1 of 1: IMP dehydrogenase (EC 1.1.1.205). Genes: IMPDH (U3KF47), IMPDH2 (A0A803V7S8)
  IMP + NAD(+) + H2O = XMP + NADH + H(+) [RHEA:11708]
